Organism: Capsella grandiflora
Source: PlantRegMap
Method: promoter motif matches that lie in conserved elements or pass the FunTFBS conservation filter

Targets with a functional binding site (FunTFBS) (22):
Cagra.6160s0022, Cagra.1995s0001, Cagra.0690s0032, Cagra.8967s0012, Cagra.1637s0016, Cagra.4739s0015, Cagra.3375s0002, Cagra.6160s0023, Cagra.0096s0030, Cagra.1968s0061, Cagra.3356s0087, Cagra.0562s0031, Cagra.1968s0060, Cagra.0605s0057, Cagra.0090s0014, Cagra.0255s0024, Cagra.1968s0044, Cagra.0804s0004, Cagra.1216s0012, Cagra.6952s0016, Cagra.15036s0022, Cagra.0053s0012

Targets with a motif in a conserved element (120):
Cagra.0026s0047, Cagra.0084s0082, Cagra.0096s0044, Cagra.0096s0062, Cagra.0117s0013, Cagra.0157s0002, Cagra.0228s0001, Cagra.0248s0035, Cagra.0301s0025, Cagra.0301s0082, Cagra.0316s0034, Cagra.0334s0010, Cagra.0380s0024, Cagra.0402s0022, Cagra.0430s0009, Cagra.0430s0056, Cagra.0430s0057, Cagra.0447s0015, Cagra.0447s0016, Cagra.0487s0012, Cagra.0534s0021, Cagra.0562s0001, Cagra.0568s0049, Cagra.0568s0089, Cagra.0568s0161,
Cagra.0578s0046, Cagra.0594s0008, Cagra.0612s0073, Cagra.0612s0103, Cagra.0629s0014, Cagra.0664s0072, Cagra.0716s0003, Cagra.0751s0012, Cagra.0753s0013, Cagra.0805s0008, Cagra.0812s0015, Cagra.0824s0082, Cagra.0836s0001, Cagra.0860s0001, Cagra.0891s0042, Cagra.0891s0043, Cagra.0897s0057, Cagra.0897s0068, Cagra.0925s0005, Cagra.0925s0006, Cagra.0926s0082, Cagra.0946s0039, Cagra.1004s0009, Cagra.1013s0048, Cagra.10427s0001,
Cagra.10427s0037, Cagra.1043s0011, Cagra.1051s0002, Cagra.1062s0043, Cagra.1062s0044, Cagra.10840s0006, Cagra.1085s0024, Cagra.12076s0008, Cagra.1209s0016, Cagra.1226s0081, Cagra.1268s0004, Cagra.1305s0002, Cagra.1365s0057, Cagra.1383s0030, Cagra.15150s0006, Cagra.1535s0017, Cagra.1619s0006, Cagra.16435s0007, Cagra.1671s0072, Cagra.1671s0370, Cagra.1671s0371, Cagra.1681s0042, Cagra.1725s0040, Cagra.1725s0051, Cagra.1742s0051,
Cagra.1822s0057, Cagra.1822s0078, Cagra.1952s0026, Cagra.19594s0003, Cagra.1968s0120, Cagra.1968s0141, Cagra.2007s0058, Cagra.2007s0059, Cagra.2093s0001, Cagra.2117s0023, Cagra.2117s0055, Cagra.2236s0010, Cagra.2315s0004, Cagra.2350s0044, Cagra.2350s0081, Cagra.2350s0090, Cagra.23565s0009, Cagra.2383s0002, Cagra.24395s0002, Cagra.2471s0055, Cagra.2622s0001, Cagra.2636s0016, Cagra.2925s0002, Cagra.3364s0005, Cagra.3706s0061,
Cagra.3821s0002, Cagra.4006s0009, Cagra.4222s0015, Cagra.4348s0014, Cagra.4396s0053, Cagra.4698s0001, Cagra.4909s0038, Cagra.5414s0049, Cagra.5641s0006, Cagra.5650s0017, Cagra.5742s0006, Cagra.6133s0032, Cagra.6170s0017, Cagra.6857s0003, Cagra.7053s0023, Cagra.7354s0008, Cagra.7717s0005, Cagra.7865s0011, Cagra.8209s0005, Cagra.9757s0004

Regulon: Cagra.0568s0171 targets
